Glyoxylate cycle in Corynebacterium bovis

Class: Carbohydrate metabolism. Proteins placed by automatic annotation (unreviewed entries).

Sub-pathway: (S)-malate from isocitrate
Step 2 of 2: malate synthase (EC 2.3.3.9). Genes: glcB (CXF42_05920, A0A3R8PKA4)
  glyoxylate + acetyl-CoA + H2O = (S)-malate + CoA + H(+) [RHEA:18181]
